Organism: Arcticibacterium luteifluviistationis. Proteins placed by automatic annotation (unreviewed entries).

Sub-pathway: (S)-malate from fumarate
Step 1 of 1: fumarate hydratase (EC 4.2.1.2). Genes: fumC (DJ013_09625, A0A2Z4GBG9)
  (S)-malate = fumarate + H2O [RHEA:12460]

Sub-pathway: oxaloacetate from (S)-malate (quinone route)
Step 1 of 1: malate dehydrogenase (quinone) (EC 1.1.5.4). Genes: mqo (DJ013_19820, A0A2Z4GGT6)
  (S)-malate + a quinone = a quinol + oxaloacetate [RHEA:46012]

Sub-pathway: isocitrate from oxaloacetate
Step 1 of 2: citrate synthase (unknown stereospecificity) (EC 2.3.3.16); citrate (Si)-synthase (EC 2.3.3.1). Genes: gltA (DJ013_12370, A0A2Z4GDC7)
  oxaloacetate + acetyl-CoA + H2O = citrate + CoA + H(+) [RHEA:16845]
Step 1 of 2: citrate synthase (unknown stereospecificity) (EC 2.3.3.16); citrate (Si)-synthase (EC 2.3.3.1); 2-methylcitrate synthase (EC 2.3.3.5). Genes: DJ013_17550 (A0A2Z4GF79)
  oxaloacetate + acetyl-CoA + H2O = citrate + CoA + H(+) [RHEA:16845]
  propanoyl-CoA + oxaloacetate + H2O = (2S,3S)-2-methylcitrate + CoA + H(+) [RHEA:23780]
Step 2 of 2: aconitate hydratase (EC 4.2.1.3). Genes: DJ013_12125 (A0A2Z4GCT0)
  citrate = D-threo-isocitrate [RHEA:10336]

Sub-pathway: succinate from succinyl-CoA (ligase route)
Step 1 of 1: succinate--CoA ligase (ADP-forming) (EC 6.2.1.5); succinate--CoA ligase (GDP-forming) (EC 6.2.1.4). Genes: sucC (DJ013_09690, A0A2Z4GBD1), sucD (DJ013_12895, A0A2Z4GHI6)
  succinate + ATP + CoA = succinyl-CoA + ADP + phosphate [RHEA:17661]
  GTP + succinate + CoA = succinyl-CoA + GDP + phosphate [RHEA:22120]

Pathway: tricarboxylic acid cycle (carbohydrate metabolism) in Arcticibacterium luteifluviistationis.
